Organism: Neolewinella agarilytica. Proteins placed by automatic annotation (unreviewed entries).

Sub-pathway: CDP-diacylglycerol from sn-glycerol 3-phosphate
Step 3 of 3: phosphatidate cytidylyltransferase (EC 2.7.7.41). Genes: SAMN05444359_10916 (A0A1H9FL12)
  a 1,2-diacyl-sn-glycero-3-phosphate + CTP + H(+) = a CDP-1,2-diacyl-sn-glycerol + diphosphate [RHEA:16229]

Pathway: CDP-diacylglycerol biosynthesis (phospholipid metabolism) in Neolewinella agarilytica.
